Organism: Arabidopsis thaliana
Source: MapMan bin assignment (Mercator4 X4, Ensembl Plants 39)

Genes assigned to this bin (2):
- AT3G09630 (Ribosomal protein L4/L1 family)
- AT5G02870 (Ribosomal protein L4/L1 family)

MapMan bin: Protein biosynthesis > cytosolic ribosome > large subunit (LSU) > LSU proteome component > RPL4 component
Identifier: 17.1.1.1.2
Parent bin: Protein biosynthesis > cytosolic ribosome > large subunit (LSU) > LSU proteome component
